Murein Biosynthesis in Amorphus coralli DSM 19760
Subsystem of EMBL GEMs Amorphus coralli DSM 19760, a genome-scale metabolic model of Amorphus coralli DSM 19760. It holds 12 reactions and 8 genes.
The model file names no subsystems; reactions are grouped by the subsystem or pathway that their identifiers have in BiGG, VMH, KEGG or MetaCyc, so a group may be only a fragment of its pathway.

1. Murein D,D-carboxypeptidase (murein5p3p) (periplasm), EC 3.4.16.4
   H2O + Two linked disacharide pentapeptide and tripeptide murein units (uncrosslinked, middle of chain) → D-Alanine + Two linked disacharide tetrapeptide and tripeptide murein units (uncrosslinked, middle of chain)  (periplasm)
   Genes: WP_018699981.1 or WP_083923406.1

2. Murein L,D-carboxypeptidase (murein4p3p) (periplasm), EC 3.4.17.13
   H2O + Two linked disacharide tetrapeptide and tripeptide murein units (uncrosslinked, middle of chain) → D-Alanine + Two linked disacharide tripeptide murein units (uncrosslinked, middle of chain)  (periplasm)

3. Murein polymerizing transglycosylase
   2 Undecaprenyl-diphospho-N-acetylmuramoyl-(N-acetylglucosamine)-L-ala-D-glu-meso-2,6-diaminopimeloyl-D-ala-D-ala [cytosol] → 2 H+ [cytosol] + 2 Undecaprenyl diphosphate [cytosol] + Two linked disacharide pentapeptide murein units (uncrosslinked, middle of chain) [periplasm]
   Genes: WP_018699096.1 or WP_018699183.1 or WP_018699861.1 or WP_018699969.1 or (WP_018699096.1 and WP_018701014.1)

4. Murein crosslinking transpeptidase 1A:(A2pm->D-ala) (periplasm)
   Two linked disacharide pentapeptide murein units (uncrosslinked, middle of chain) → D-Alanine + Two disacharide linked murein units, pentapeptide crosslinked tetrapeptide (A2pm->D-ala) (middle of chain)  (periplasm)

5. Murein D,D-carboxypeptidase (murein5px4p) (periplasm), EC 3.4.16.4
   H2O + Two disacharide linked murein units, pentapeptide crosslinked tetrapeptide (A2pm->D-ala) (middle of chain) → D-Alanine + Two disacharide linked murein units, tetrapeptide corsslinked tetrapeptide (A2pm->D-ala) (middle of chain)  (periplasm)
   Genes: WP_018699981.1 or WP_083923406.1

6. Murein crosslinking transpeptidase 1B:(A2pm->A2pm) (periplasm)
   Two linked disacharide pentapeptide murein units (uncrosslinked, middle of chain) → D-Alanyl-D-alanine + Two disacharide linked murein units, pentapeptide corsslinked tripeptide (A2pm->A2pm) (middle of chain)  (periplasm)

7. Murein D,D-carboxypeptidase (murein5p5p) (periplasm), EC 3.4.16.4
   H2O + Two linked disacharide pentapeptide murein units (uncrosslinked, middle of chain) → D-Alanine + Two linked disacharide pentapeptide and tetrapeptide murein units (uncrosslinked, middle of chain)  (periplasm)
   Genes: WP_018699981.1 or WP_083923406.1

8. Murein D,D-carboxypeptidase (murein5p4p) (periplasm), EC 3.4.16.4
   H2O + Two linked disacharide pentapeptide and tetrapeptide murein units (uncrosslinked, middle of chain) → D-Alanine + Two linked disacharide tetrapeptide murein units (uncrosslinked, middle of chain)  (periplasm)
   Genes: WP_018699981.1 or WP_083923406.1

9. Murein L,D-carboxypeptidase (murein4p4p) (periplasm), EC 3.4.17.13
   H2O + Two linked disacharide tetrapeptide murein units (uncrosslinked, middle of chain) → D-Alanine + Two linked disacharide tetrapeptide and tripeptide murein units (uncrosslinked, middle of chain)  (periplasm)

10. Murein polymerizing transglycosylase 2 (three linked units)
   Undecaprenyl-diphospho-N-acetylmuramoyl-(N-acetylglucosamine)-L-ala-D-glu-meso-2,6-diaminopimeloyl-D-ala-D-ala [cytosol] + Two linked disacharide pentapeptide murein units (uncrosslinked, middle of chain) [periplasm] → H+ [cytosol] + Undecaprenyl diphosphate [cytosol] + Three linked disacharide pentapeptide murein units (uncrosslinked, middle of chain) [periplasm]
   Genes: WP_018699096.1 or WP_083923510.1 or (WP_018699096.1 and WP_018701014.1)

11. Murein crosslinking transpeptidase 1A:(A2pm->D-ala) (periplasm)
   Three linked disacharide pentapeptide murein units (uncrosslinked, middle of chain) → 2 D-Alanine + Three disacharide linked murein units (pentapeptide crosslinked tetrapeptide (A2pm->D-ala) tetrapeptide corsslinked tetrapeptide (A2pm->D-ala)) (middle of chain)  (periplasm)

12. Murein D,D-carboxypeptidase (murein5px4px4p) (periplasm), EC 3.4.16.4
   H2O + Three disacharide linked murein units (pentapeptide crosslinked tetrapeptide (A2pm->D-ala) tetrapeptide corsslinked tetrapeptide (A2pm->D-ala)) (middle of chain) → D-Alanine + Three disacharide linked murein units (tetrapeptide crosslinked tetrapeptide (A2pm->D-ala) & tetrapeptide corsslinked tetrapeptide (A2pm->D-ala)) (middle of chain)  (periplasm)
   Genes: WP_018699981.1 or WP_083923406.1